Clusters of the STRING functional association network
Organism: Gossypium raimondii
Each line gives the genes, then the name.

A0A0D2M672, A0A0D2NJF9, A0A0D2NPI4, A0A0D2PJV1, A0A0D2Q9E3, A0A0D2QDC5, A0A0D2QJF1, A0A0D2R0R7, A0A0D2R383, A0A0D2SBQ8, A0A0D2TSK8, A0A0D2UF05, A0A0D2UGZ9, A0A0D2UMW3, A0A0D2UNZ7, A0A0D2VAL8, A0A0D2VF62 -> Mixed, incl. S-locus receptor kinase, C-terminal, and Divergent subfamily of APPLE domains
A0A0D2M672, A0A0D2NJF9, A0A0D2NPI4, A0A0D2QDC5, A0A0D2QJF1, A0A0D2R0R7, A0A0D2R383, A0A0D2SBQ8, A0A0D2TSK8, A0A0D2UMW3, A0A0D2VAL8, A0A0D2VF62 -> Mixed, incl. S-locus receptor kinase, C-terminal, and PORR family
A0A0D2NJF9, A0A0D2QJF1, A0A0D2R383, A0A0D2SBQ8, A0A0D2TSK8 -> Mixed, incl. PORR family, and Dipeptidyl-peptidase activity
A0A0D2QNQ7, A0A0D2R2H5, A0A0D2RMM9, A0A0D2TAV0, A0A0D2V7W1 -> Domain of unknown function DUF1664, and Transposase, MuDR, plant
A0A0D2P3X5, A0A0D2P8G0, A0A0D2PF11, A0A0D2PZP4, A0A0D2QIG1, A0A0D2QKJ8, A0A0D2RA08, A0A0D2RDI2, A0A0D2S6P7, A0A0D2SPB5, A0A0D2SUF5, A0A0D2SUF9, A0A0D2TYG6, A0A0D2UJW4, A0A0D2VZY2 -> Mixed, incl. Heavy metal-associated isoprenylated plant protein 4/7/8/17/18/19, and EamA domain
A0A0D2P3X5, A0A0D2PF11, A0A0D2QIG1, A0A0D2QKJ8, A0A0D2RDI2, A0A0D2S6P7, A0A0D2SPB5, A0A0D2SUF5, A0A0D2TYG6, A0A0D2VZY2 -> Mixed, incl. Heavy metal-associated isoprenylated plant protein 4/7/8/17/18/19, and Protein storage vacuole membrane
A0A0D2P3X5, A0A0D2QIG1, A0A0D2RDI2, A0A0D2S6P7, A0A0D2SPB5 -> Heavy metal-associated isoprenylated plant protein 4/7/8/17/18/19, and Protein storage vacuole membrane
A0A0D2PF11, A0A0D2QKJ8, A0A0D2SUF5, A0A0D2TYG6, A0A0D2VZY2 -> EamA domain, and K-box region
A0A0D2N285, A0A0D2N8N3, A0A0D2NMI5, A0A0D2Q167, A0A0D2QVL7, A0A0D2V8W5 -> EMC complex
A0A0D2N745, A0A0D2NHP0, A0A0D2NLQ5, GCP2, A0A0D2PVW8, A0A0D2PZW3, A0A0D2Q001, MLO-5, A0A0D2Q660, A0A0D2QHJ0, A0A0D2QN20, A0A0D2QQB6, A0A0D2QS34, A0A0D2QUY6, A0A0D2QUZ8, GCP1, A0A0D2QZP7, MLO-11, A0A0D2RJE3, A0A0D2RMJ2, A0A0D2RQA2, A0A0D2RW12, A0A0D2S2B4, A0A0D2S4J8, A0A0D2SSE0, A0A0D2SU24, MLO-17, A0A0D2SX28, MLO-19, A0A0D2TTN1, A0A0D2U1Q8, A0A0D2UI19, A0A0D2UVD5, MLO-21, MLO-22, A0A0D2V8F3, A0A0D2VKK6, A0A0D2W3Q3 -> Mixed, incl. tRNA threonylcarbamoyladenosine metabolic process, and Pyrimidine salvage
A0A0D2N745, A0A0D2PZW3, MLO-5, A0A0D2QS34, A0A0D2QUY6, A0A0D2QUZ8, A0A0D2QZP7, MLO-11, A0A0D2RJE3, A0A0D2RMJ2, A0A0D2RQA2, A0A0D2S4J8, MLO-17, A0A0D2SX28, MLO-19, A0A0D2TTN1, A0A0D2U1Q8, MLO-21, MLO-22, A0A0D2V8F3, A0A0D2W3Q3 -> Mixed, incl. Calmodulin-binding, and Regulation of proton transport
A0A0D2N745, A0A0D2QS34, A0A0D2QUY6, A0A0D2QUZ8, MLO-11, A0A0D2RJE3, A0A0D2RMJ2, MLO-17, A0A0D2SX28, A0A0D2TTN1, A0A0D2U1Q8, MLO-21, MLO-22 -> Mixed, incl. Regulation of proton transport, and Calmodulin-binding
A0A0D2QUY6, A0A0D2QUZ8, MLO-17, A0A0D2SX28, A0A0D2TTN1, A0A0D2U1Q8 -> Regulation of proton transport, and Calmodulin-binding
A0A0D2N745, A0A0D2QS34, MLO-11, A0A0D2RJE3, MLO-22 -> Calmodulin-binding, and Transmembrane protein DDB_G0292058-like
A0A0D2PZW3, MLO-5, A0A0D2QZP7, A0A0D2RQA2, A0A0D2S4J8, MLO-19, A0A0D2V8F3, A0A0D2W3Q3 -> Mixed, incl. Calmodulin-binding, and Conserved hypothetical protein CHP01589, plant
A0A0D2NHP0, A0A0D2NLQ5, GCP2, A0A0D2PVW8, A0A0D2Q001, A0A0D2Q660, A0A0D2QHJ0, A0A0D2QN20, A0A0D2QQB6, GCP1, A0A0D2RW12, A0A0D2S2B4, A0A0D2SSE0, A0A0D2UVD5, A0A0D2VKK6 -> tRNA threonylcarbamoyladenosine metabolic process, and Phosphoglycolate phosphatase-like, domain 2
A0A0D2NHP0, GCP2, A0A0D2Q660, GCP1, A0A0D2RW12, A0A0D2SSE0 -> EKC/KEOPS complex, and Gcp-like domain
A0A0D2PVW8, A0A0D2Q001, A0A0D2QHJ0, A0A0D2QN20, A0A0D2UVD5 -> Protein CbbY-like, and Amidohydrolase
A0A0D2LX95, A0A0D2M5U9, A0A0D2N7U0, A0A0D2NBE1, A0A0D2NL49, A0A0D2NMZ1, A0A0D2NVX1, A0A0D2NWT5, A0A0D2PHV8, A0A0D2PLI2, A0A0D2Q1X3, A0A0D2Q4Y0, A0A0D2QG10, A0A0D2QG80, A0A0D2QGV6, A0A0D2QJ27, A0A0D2QJG8, A0A0D2QLF2, A0A0D2QPM3, A0A0D2QUC0, A0A0D2QVW2, A0A0D2R1U7, A0A0D2R6H5, A0A0D2R6Z6, A0A0D2R950, A0A0D2RIA5, A0A0D2RID7, A0A0D2RN32, A0A0D2RNA8, A0A0D2RP71, A0A0D2RRE7, A0A0D2S354, A0A0D2S693, A0A0D2SAE7, A0A0D2SDJ4, A0A0D2SME0, A0A0D2SQV6, A0A0D2STD2, A0A0D2SUL8, A0A0D2T1D1, A0A0D2T1V4, A0A0D2T7X7, A0A0D2TJ23, A0A0D2TSU8, A0A0D2U315, A0A0D2U6R8, A0A0D2U726, A0A0D2U766, A0A0D2U7J0, A0A0D2UJD7, A0A0D2V5U0, A0A0D2V6J6, A0A0D2VD35, A0A0D2W2D4 -> Mostly uncharacterized, incl. F-box protein EID1-like, and Family of unknown function (DUF716)
A0A0D2LX95, A0A0D2M5U9, A0A0D2N7U0, A0A0D2NL49, A0A0D2NMZ1, A0A0D2NVX1, A0A0D2PLI2, A0A0D2Q1X3, A0A0D2QG10, A0A0D2QG80, A0A0D2QGV6, A0A0D2QJG8, A0A0D2QPM3, A0A0D2QUC0, A0A0D2QVW2, A0A0D2R1U7, A0A0D2R6H5, A0A0D2R6Z6, A0A0D2RIA5, A0A0D2RID7, A0A0D2RNA8, A0A0D2RP71, A0A0D2RRE7, A0A0D2S354, A0A0D2S693, A0A0D2SDJ4, A0A0D2SME0, A0A0D2SQV6, A0A0D2STD2, A0A0D2SUL8, A0A0D2T1D1, A0A0D2TSU8, A0A0D2U6R8, A0A0D2U726, A0A0D2U766, A0A0D2U7J0, A0A0D2UJD7, A0A0D2V5U0, A0A0D2V6J6, A0A0D2VD35 -> Mostly uncharacterized, incl. F-box protein EID1-like, and Family of unknown function (DUF716)
A0A0D2LX95, A0A0D2NMZ1, A0A0D2NVX1, A0A0D2PLI2, A0A0D2Q1X3, A0A0D2QG10, A0A0D2QGV6, A0A0D2QUC0, A0A0D2QVW2, A0A0D2R1U7, A0A0D2R6H5, A0A0D2R6Z6, A0A0D2RIA5, A0A0D2RRE7, A0A0D2S354, A0A0D2S693, A0A0D2SDJ4, A0A0D2SME0, A0A0D2SQV6, A0A0D2STD2, A0A0D2SUL8, A0A0D2T1D1, A0A0D2TSU8, A0A0D2U726, A0A0D2U766, A0A0D2U7J0, A0A0D2UJD7, A0A0D2V5U0, A0A0D2V6J6, A0A0D2VD35 -> Mixed, incl. F-box protein EID1-like, and Family of unknown function (DUF716)
A0A0D2LX95, A0A0D2NMZ1, A0A0D2NVX1, A0A0D2Q1X3, A0A0D2QG10, A0A0D2QUC0, A0A0D2QVW2, A0A0D2R1U7, A0A0D2R6H5, A0A0D2RIA5, A0A0D2RRE7, A0A0D2S354, A0A0D2S693, A0A0D2SDJ4, A0A0D2SME0, A0A0D2SQV6, A0A0D2STD2, A0A0D2T1D1, A0A0D2TSU8, A0A0D2U726, A0A0D2U766, A0A0D2U7J0, A0A0D2V5U0, A0A0D2V6J6 -> Mixed, incl. F-box protein EID1-like, and Family of unknown function (DUF716)
A0A0D2LX95, A0A0D2NMZ1, A0A0D2NVX1, A0A0D2Q1X3, A0A0D2QUC0, A0A0D2QVW2, A0A0D2R1U7, A0A0D2R6H5, A0A0D2RRE7, A0A0D2S693, A0A0D2SDJ4, A0A0D2SME0, A0A0D2SQV6, A0A0D2STD2, A0A0D2U726, A0A0D2U766, A0A0D2U7J0, A0A0D2V5U0, A0A0D2V6J6 -> Mixed, incl. F-box protein EID1-like, and Family of unknown function (DUF716)
A0A0D2LX95, A0A0D2NMZ1, A0A0D2NVX1, A0A0D2Q1X3, A0A0D2R1U7, A0A0D2RRE7, A0A0D2S693, A0A0D2SDJ4, A0A0D2SME0, A0A0D2STD2, A0A0D2U726, A0A0D2U766 -> Mixed, incl. Family of unknown function (DUF716) , and Protein BRANCHLESS TRICHOME-like
A0A0D2LX95, A0A0D2Q1X3, A0A0D2RRE7, A0A0D2U726, A0A0D2U766 -> Mixed, incl. Protein of unknown function DUF1635, and Protein BRANCHLESS TRICHOME-like
A0A0D2NVX1, A0A0D2R1U7, A0A0D2SDJ4, A0A0D2SME0, A0A0D2STD2 -> Mixed, incl. Transmembrane protein At4g13530-like, and F-box protein EID1-like
A0A0D2M5U9, A0A0D2QG80, A0A0D2QJG8, A0A0D2QPM3, A0A0D2RID7, A0A0D2RP71, A0A0D2U6R8 -> Mixed, incl. Transcription factor bHLH95-like, basic helix-loop-helix domain, and AUX/IAA protein
A0A0D2NBE1, A0A0D2PHV8, A0A0D2Q4Y0, A0A0D2QJ27, A0A0D2QLF2, A0A0D2R950, A0A0D2RN32, A0A0D2SAE7, A0A0D2T7X7, A0A0D2TJ23, A0A0D2U315 -> Mixed, incl. MYB-CC type transfactor, LHEQLE motif, and Multicellular organism growth
A0A0D2NBE1, A0A0D2PHV8, A0A0D2QJ27, A0A0D2RN32, A0A0D2U315 -> Mixed, incl. MYB-CC type transfactor, LHEQLE motif, and Mitochondrial RNA processing
A0A0D2MVM2, A0A0D2Q088, A0A0D2QH73, A0A0D2QZT6, A0A0D2R3E9, A0A0D2TJ92 -> Mixed, incl. Potential DNA-binding domain, and SH2 domain superfamily
A0A0D2P4U8, A0A0D2PDC2, A0A0D2PXI3, A0A0D2Q2R5, A0A0D2QL71, A0A0D2QQI4, A0A0D2R1D8, A0A0D2R8W8, A0A0D2RG28, A0A0D2RPH8, A0A0D2S2S6, A0A0D2SYP1, A0A0D2TJY3, A0A0D2TLJ2, A0A0D2TVZ6, A0A0D2W3F2 -> Mostly uncharacterized, incl. Syncytium formation, and Rho termination factor, N-terminal
A0A0D2PDC2, A0A0D2RG28, A0A0D2RPH8, A0A0D2TJY3, A0A0D2TLJ2, A0A0D2W3F2 -> Mixed, incl. Syncytium formation, and Ligase activity, forming phosphoric ester bonds
A0A0D2PXI3, A0A0D2Q2R5, A0A0D2QL71, A0A0D2QQI4, A0A0D2R1D8, A0A0D2R8W8 -> Mixed, incl. Rho termination factor, N-terminal, and Protein of unknown function (DUF642)
A0A0D2M0B7, A0A0D2NEX9, A0A0D2PCN7, A0A0D2PDS9, A0A0D2PM74, A0A0D2PZK2, A0A0D2QJ46, A0A0D2QLV1, A0A0D2QR16, A0A0D2RKR3, A0A0D2SEX4, A0A0D2T1N0, A0A0D2T5I3, A0A0D2UDP0, A0A0D2VC78 -> Mixed, incl. Protein SirB1, N-terminal, and Pentatricopeptide repeat-containing protein At1g15510-like
A0A0D2M0B7, A0A0D2PCN7, A0A0D2SEX4, A0A0D2T5I3, A0A0D2UDP0, A0A0D2VC78 -> Mixed, incl. Pentatricopeptide repeat-containing protein At1g15510-like, and Protein of unknown function DUF1666
A0A0D2PDS9, A0A0D2PZK2, A0A0D2QLV1, A0A0D2RKR3, A0A0D2T1N0 -> Protein SirB1, N-terminal, and Glycosyl transferase family group 2
A0A0D2M8K7, A0A0D2NYA0, A0A0D2NYT9, A0A0D2P424, A0A0D2PQ35, A0A0D2Q0J1, A0A0D2Q2I2, A0A0D2Q2I5, A0A0D2QFS6, A0A0D2QQ52, A0A0D2QUF3, A0A0D2R222, A0A0D2RHE7, A0A0D2SD72, A0A0D2SH42, A0A0D2T0I5, A0A0D2T185, A0A0D2T1U7, A0A0D2TA73, A0A0D2TYH7, A0A0D2U0G4, A0A0D2UAY1, A0A0D2UDW2, A0A0D2UGV7, A0A0D2V6T5, A0A0D2VCC8, A0A0D2VQS7 -> Mostly uncharacterized, incl. Fanconi anaemia nuclear complex, and Defense response to Gram-negative bacterium
A0A0D2M8K7, A0A0D2NYT9, A0A0D2P424, A0A0D2PQ35, A0A0D2Q0J1, A0A0D2Q2I5, A0A0D2QQ52, A0A0D2QUF3, A0A0D2R222, A0A0D2SD72, A0A0D2SH42, A0A0D2T0I5, A0A0D2T185, A0A0D2T1U7, A0A0D2TA73, A0A0D2U0G4, A0A0D2UAY1, A0A0D2UDW2, A0A0D2UGV7, A0A0D2V6T5, A0A0D2VQS7 -> Mostly uncharacterized, incl. Fanconi anaemia nuclear complex, and TPMT family
A0A0D2M8K7, A0A0D2PQ35, A0A0D2Q0J1, A0A0D2Q2I5, A0A0D2QUF3, A0A0D2SD72, A0A0D2T0I5, A0A0D2T185, A0A0D2TA73, A0A0D2U0G4, A0A0D2UAY1, A0A0D2UGV7, A0A0D2V6T5, A0A0D2VQS7 -> Mixed, incl. Fanconi anaemia nuclear complex, and TPMT family
A0A0D2M8K7, A0A0D2Q0J1, A0A0D2QUF3, A0A0D2SD72, A0A0D2T185, A0A0D2TA73, A0A0D2UAY1, A0A0D2VQS7 -> Mixed, incl. Fanconi anemia group F protein, and Lipase, GDSL, active site
